MapMan bin: Coenzyme metabolism > phylloquinone biosynthesis > isochorismate synthase (ICS)
Species: Acer truncatum
Database: MapMan bin assignment (PLAZA 5.0)
Identifier: 7.14.2
Parent bin: Coenzyme metabolism > phylloquinone biosynthesis

Genes assigned to this bin (1):
- Atru.chr9.2308
